Methane metabolism - Candidatus Nitrosacidococcus tergens
KEGG pathway ntg00680
Organism: Candidatus Nitrosacidococcus tergens (Prokaryotes > Bacteria > other Gammaproteobacteria > Nitrosacidococcus)
The steps and any description are KEGG's general ones. This genome's genes are matched to them by orthology.
Only part of this genome's gene assignments is listed here.
Class: Metabolism > Energy metabolism

Methane is metabolized principally by methanotrophs and methanogens in the global carbon cycle. Methanotrophs consume methane as the only source of carbon, while methanogens produce methane as a metabolic byproduct. Methylotrophs, which are microorganisms that can obtain energy for growth by oxidizing one-carbon compounds, such as methanol and methane, are situated between methanotrophs and methanogens. Methanogens can obtain energy for growth by converting a limited number of substrates to methane under anaerobic conditions. Three types of methanogenic pathways are known: CO2 to methane, methanol to methane, and acetate to methane. Methanogens use 2-mercaptoethanesulfonate (CoM; coenzyme M) as the terminal methyl carrier in methanogenesis and have four enzymes for CoM biosynthesis. Coenzyme B-Coenzyme M heterodisulfide reductase (Hdr), requiring for the final reaction steps of methanogenic pathway, is divided into two types: cytoplasmic HdrABC in most methanogens and membrane-bound HdrED in Methanosarcina species. In methanotrophs and methyltrophs methane is oxidized to form formaldehyde, which is at the diverging point for further oxidation to CO2 for energy source and assimilation for biosynthesis. There are three pathways that convert formaldehyde to C2 or C3 compounds: serine pathway, ribulose monophosphate pathway, and xylulose monophosphate pathway. The first two pathways are found in prokaryotes and the third is found in yeast. As a special case of methylotrophs, various amines can be used as carbon sources in trimethylamine metabolism.

## Serine biosynthesis, glycerate-3P => serine (module M00020, complete in this genome)
1) 3-Phospho-D-glycerate => 3-Phosphonooxypyruvate. 3-Phospho-D-glycerate + NAD+ <=> 3-Phosphonooxypyruvate + NADH + H+ (R01513, EC 1.1.1.95). Catalysed by D-3-phosphoglycerate dehydrogenase / 2-oxoglutarate reductase: serA (NSCAC_0879).
2) 3-Phosphonooxypyruvate => O-Phospho-L-serine. O-Phospho-L-serine + 2-Oxoglutarate <=> 3-Phosphonooxypyruvate + L-Glutamate (R04173, EC 2.6.1.52). Catalysed by phosphoserine aminotransferase: serC (NSCAC_0878).
3) O-Phospho-L-serine => L-Serine. O-Phospho-L-serine + H2O <=> L-Serine + Orthophosphate (R00582, EC 3.1.3.3). Catalysed by phosphoserine phosphatase: serB (NSCAC_1281).

## Formaldehyde assimilation, serine pathway (module M00346, partly present)
1) Glycine => L-Serine. 5,10-Methylenetetrahydrofolate + Glycine + H2O <=> Tetrahydrofolate + L-Serine (R00945, EC 2.1.2.1). Catalysed by glycine hydroxymethyltransferase: glyA (NSCAC_0423).
2) L-Serine => Hydroxypyruvate. L-Serine + Glyoxylate <=> Hydroxypyruvate + Glycine (R00588, EC 2.6.1.45). Catalysed by alanine-glyoxylate transaminase / serine-glyoxylate transaminase / serine-pyruvate transaminase: NSCAC_0568.
3) Hydroxypyruvate => D-Glycerate. D-Glycerate + NAD+ <=> Hydroxypyruvate + NADH + H+ (R01388, EC 1.1.1.29). Catalysed by glycerate dehydrogenase: hprA (NSCAC_0419).
4) D-Glycerate => 2-Phospho-D-glycerate. Reaction R08572.
5) 2-Phospho-D-glycerate <=> Phosphoenolpyruvate. 2-Phospho-D-glycerate <=> Phosphoenolpyruvate + H2O (R00658, EC 4.2.1.11). Catalysed by enolase 1/2/3: eno (NSCAC_0796).
6) Phosphoenolpyruvate => Oxaloacetate. Orthophosphate + Oxaloacetate <=> H2O + Phosphoenolpyruvate + CO2 (R00345, EC 4.1.1.31). Catalysed by phosphoenolpyruvate carboxylase: ppc (NSCAC_1317).
7) Oxaloacetate => (S)-Malate. Reaction R00342.
8) (S)-Malate => L-Malyl-CoA. Reaction R01256.
9) L-Malyl-CoA => Glyoxylate. Reaction R00473.
10) Glyoxylate => Glycine. Reaction R00588 (NSCAC_0568), as in step 2 of module M00346.

## Formaldehyde assimilation, xylulose monophosphate pathway (module M00344, partly present)
1) Formaldehyde => Glycerone. Reaction R01440.
2) Glycerone => Glycerone phosphate. Reaction R01011.
3) Glycerone phosphate <=> D-Fructose 1,6-bisphosphate. D-Fructose 1,6-bisphosphate <=> Glycerone phosphate + D-Glyceraldehyde 3-phosphate (R01068, EC 4.1.2.13). Catalysed by fructose-bisphosphate aldolase, class II: fba (NSCAC_0213).
4) D-Fructose 1,6-bisphosphate => D-Fructose 6-phosphate. D-Fructose 1,6-bisphosphate + H2O <=> D-Fructose 6-phosphate + Orthophosphate (R00762, EC 3.1.3.11). Catalysed by fructose-1,6-bisphosphatase I: fbp (NSCAC_0004).

## Further reactions
CO2 => Formylmethanofuran. Formylmethanofuran + 2 Oxidized ferredoxin + H2O <=> Methanofuran + 2 Reduced ferredoxin + CO2 + 2 H+ (R03015, EC 1.2.7.12). Catalysed by formylmethanofuran dehydrogenase subunit A: fhcA (NSCAC_0007).
Formylmethanofuran => 5-Formyl-5,6,7,8-tetrahydromethanopterin. Formylmethanofuran + 5,6,7,8-Tetrahydromethanopterin <=> Methanofuran + 5-Formyl-5,6,7,8-tetrahydromethanopterin (R03390, EC 2.3.1.101). Catalysed by formylmethanofuran--tetrahydromethanopterin N-formyltransferase: ffsA (NSCAC_0006).
Acetate <=> Acetyl-CoA. ATP + Acetate + CoA <=> AMP + Diphosphate + Acetyl-CoA (R00235, EC 6.2.1.1). Catalysed by acetyl-CoA synthetase: acs (NSCAC_0815).
Tyramine => gamma-Glutamyltyramine. ATP + Tyramine + L-Glutamate <=> ADP + Orthophosphate + gamma-Glutamyltyramine (R10902, EC 6.3.4.24). Catalysed by tyramine---L-glutamate ligase: NSCAC_0079.
D-Fructose 6-phosphate => D-Fructose 1,6-bisphosphate. ATP + D-Fructose 6-phosphate <=> ADP + D-Fructose 1,6-bisphosphate (R00756, EC 2.7.1.11). Catalysed by ATP-dependent phosphofructokinase / diphosphate-dependent phosphofructokinase: pfp (NSCAC_1402).
Methane => Methanol. Methane + Hydroquinone + Oxygen <=> Methanol + Quinone + H2O (R09518, EC 1.14.18.3). Catalysed by methane monooxygenase subunit A: amoA (NSCAC_1278); methane/ammonia monooxygenase subunit B: amoB (NSCAC_1277); methane/ammonia monooxygenase subunit C: amoC (NSCAC_1280).
L-Serine => 5,10-Methylenetetrahydromethanopterin. L-Serine + 5,6,7,8-Tetrahydromethanopterin <=> 5,10-Methylenetetrahydromethanopterin + Glycine + H2O (R09099, EC 2.1.2.1). Catalysed by glycine hydroxymethyltransferase: glyA.
2-Phospho-D-glycerate <=> 3-Phospho-D-glycerate (R01518, EC 5.4.2.11). Catalysed by 2,3-bisphosphoglycerate-dependent phosphoglycerate mutase: gpmA (NSCAC_0704).
Formylmethanofuran => Formate. Formylmethanofuran + H2O <=> Formate + Methanofuran (R08060, EC 1.2.7.12). Catalysed by formylmethanofuran dehydrogenase subunit A: fhcA.
Formaldehyde => Formate. Formaldehyde + NAD+ + H2O <=> Formate + NADH + H+ (R00604, EC 1.2.1.46). Catalysed by glutathione-independent formaldehyde dehydrogenase: fdhA (NSCAC_1161).
S-(Hydroxymethyl)glutathione => S-Formylglutathione. S-(Hydroxymethyl)glutathione + NAD+ <=> S-Formylglutathione + NADH + H+ (R06983, EC 1.1.1.284). Catalysed by S-(hydroxymethyl)glutathione dehydrogenase / alcohol dehydrogenase: frmA (NSCAC_0625).
S-Formylglutathione => Formate. S-Formylglutathione + H2O <=> Formate + Glutathione (R00527, EC 3.1.2.12). Catalysed by S-formylglutathione hydrolase: frmB (NSCAC_0626).

## Modules complete in this genome
Serine biosynthesis, glycerate-3P => serine (M00020)
